L-histidine degradation into L-glutamate in Paracoccus laeviglucosivorans

Class: Amino-acid degradation. Proteins placed by automatic annotation (unreviewed entries).

Sub-pathway: N-formimidoyl-L-glutamate from L-histidine
Step 1 of 3: histidine ammonia-lyase (EC 4.3.1.3). Genes: hutH (SAMN06265221_11673, A0A521EYM0)
  L-histidine = trans-urocanate + NH4(+) [RHEA:21232]
Step 2 of 3: urocanate hydratase (EC 4.2.1.49). Genes: hutU (SAMN06265221_11671, A0A521EXB2)
  4-imidazolone-5-propanoate = trans-urocanate + H2O [RHEA:13101]
Step 3 of 3: imidazolonepropionase (EC 3.5.2.7). Genes: hutI (SAMN06265221_11674, A0A521EXE6)
  4-imidazolone-5-propanoate + H2O = N-formimidoyl-L-glutamate [RHEA:23660]
